Organism: Ceratophyllum demersum
Source: MapMan bin assignment (PLAZA 5.0)

Genes assigned to this bin (3):
- CDE01G0209
- CDE02G3561
- CDE05G0089

MapMan bin: Solute transport > primary active transport > VHP PPase family > proton-translocating pyrophosphatase (VHP1)
Identifier: 24.1.4.1
Parent bin: Solute transport > primary active transport > VHP PPase family
